Organism: Homo sapiens
Evidence: text mining, prediction, high-throughput screens or automatic expansion of pathway diagrams; not curated as such by hand

Text-mined or predicted regulation:
- Transcription factors without a cited paper, each regulates transcription of [this gene product]: CTCF, EGR1, ETS1, FOS, FOXA1, PRDM14, SPI1, STAT1, TFAP2C, TP53 [PAZAR, DoRothEA confidence D]; PCGF2 [ReMap, DoRothEA confidence D]

Target: ANKRD19P
Identifier: Q9H560
Protein name: Putative ankyrin repeat domain-containing protein 19